Cyanoamino acid metabolism - Pseudomonadaceae bacterium T75
KEGG pathway pbau00460
Organism: Pseudomonadaceae bacterium T75 (Prokaryotes > Bacteria > other Gammaproteobacteria > unclassified Pseudomonadaceae)
Projected from a reference pathway through KEGG orthologs, so not all of it need apply to this organism.
Class: Metabolism > Metabolism of other amino acids

[Reactions]
  L-Asparagine => L-Aspartate. L-Asparagine + H2O <=> L-Aspartate + Ammonia (R00485, EC 3.5.1.1). Catalysed by L-asparaginase: OS670_02040, OS670_11315.
  3-Cyano-L-alanine => gamma-Glutamyl-beta-cyanoalanine. 3-Cyano-L-alanine + L-Glutamate <=> gamma-Glutamyl-beta-cyanoalanine + H2O (R03970, EC 2.3.2.2). Catalysed by gamma-glutamyltranspeptidase / glutathione hydrolase: OS670_19080.
  3-Aminopropiononitrile => gamma-Glutamyl-beta-aminopropiononitrile. 3-Aminopropiononitrile + L-Glutamate <=> gamma-Glutamyl-beta-aminopropiononitrile + H2O (R03971, EC 2.3.2.2). Catalysed by gamma-glutamyltranspeptidase / glutathione hydrolase: OS670_19080.
  Dhurrin => (S)-4-Hydroxymandelonitrile. Dhurrin + H2O <=> (S)-4-Hydroxymandelonitrile + beta-D-Glucose (R10035, EC 3.2.1.21). Catalysed by beta-glucosidase: bglX (OS670_20300).
  Glycine <=> L-Serine. 5,10-Methylenetetrahydrofolate + Glycine + H2O <=> Tetrahydrofolate + L-Serine (R00945, EC 2.1.2.1). Catalysed by glycine hydroxymethyltransferase: OS670_05030, OS670_15795.
  Prunasin => Mandelonitrile. Prunasin + H2O <=> Mandelonitrile + D-Glucose (R02558, EC 3.2.1.21). Catalysed by beta-glucosidase: bglX.
  Amygdalin => Prunasin. Prunasin + D-Glucose <=> Amygdalin + H2O (R02985, EC 3.2.1.21). Catalysed by beta-glucosidase: bglX.
  Lotaustralin => (2R)-2-Hydroxy-2-methylbutanenitrile. Lotaustralin + H2O <=> (2R)-2-Hydroxy-2-methylbutanenitrile + beta-D-Glucose (R10039, EC 3.2.1.21). Catalysed by beta-glucosidase: bglX.
  Linamarin => Acetone cyanohydrin. Linamarin + H2O <=> Acetone cyanohydrin + beta-D-Glucose (R10040, EC 3.2.1.21). Catalysed by beta-glucosidase: bglX.
